One subsystem of Path2Models BMID000000141562, a genome-scale metabolic model of Burkholderia sp. (strain CCGE1003): 42 reactions and 108 genes.
The model assigns no subsystems; reactions are grouped by the KEGG pathway of their KEGG reaction, so a group may be only a fragment of its pathway. Arrows are two-way because the pipeline did not curate directions.

- D-fructofuranose 1,6-bisphosphate(4-) <-> D-glyceraldehyde 3-phosphate + glycerone phosphate in the intracellular. D-fructose-1,6-bisphosphate D-glyceraldehyde-3-phosphate-lyase (glycerone-phosphate-forming) (EC 4.1.2.13), encoded by BC1003_2861 or BC1003_3693 or BC1003_5445 or MetaCyc_GBXV_2911_MONOMER or MetaCyc_GBXV_3762_MONOMER or MetaCyc_GBXV_5520_MONOMER.
- H(+) + D-fructofuranose 1,6-bisphosphate(4-) + ADP <-> ATP + beta-D-fructofuranose 6-phosphate(2-) in the intracellular. ATP:D-fructose-6-phosphate 1-phosphotransferase (EC 2.7.1.11), encoded by BC1003_4739 or BC1003_2666 or BC1003_5442 or MetaCyc_GBXV_4814_MONOMER.
- H2O + D-fructofuranose 1,6-bisphosphate(4-) <-> beta-D-fructofuranose 6-phosphate(2-) + phosphate in the intracellular. D-Fructose-1,6-bisphosphate 1-phosphohydrolase (EC 3.1.3.11), encoded by BC1003_2666 or BC1003_5442 or BC1003_4739 or MetaCyc_GBXV_5517_MONOMER or MetaCyc_GBXV_2710_MONOMER.
- 2-oxoglutarate + O-phospho-L-serine <-> 3-phospho-hydroxypyruvate + L-glutamate in the intracellular. 3-Phosphoserine:2-oxoglutarate aminotransferase (EC 2.6.1.52), encoded by BC1003_2606 or MetaCyc_GBXV_2649_MONOMER.
- H(+) + NADH(2-) + 3-phospho-hydroxypyruvate <-> 3-phospho-D-glycerate + NAD(+) in the intracellular. 3-Phospho-D-glycerate:NAD+ 2-oxidoreductase (EC 1.1.1.95), encoded by BC1003_0064 or BC1003_3555.
- 3-phospho-D-glycerate <-> 2-phospho-D-glycerate in the intracellular. 2-Phospho-D-glycerate 2,3-phosphomutase (EC 5.4.2.1, 5.4.2.4), encoded by BC1003_0268 or BC1003_2294 or BC1003_2929 or MetaCyc_GBXV_4488_MONOMER or MetaCyc_GBXV_271_MONOMER or MetaCyc_GBXV_1188_MONOMER or MetaCyc_GBXV_2326_MONOMER or MetaCyc_GBXV_2980_MONOMER.
- H2O + phosphoenolpyruvate <-> 2-phospho-D-glycerate in the intracellular. 2-phospho-D-glycerate hydro-lyase (phosphoenolpyruvate-forming) (EC 4.2.1.11), encoded by BC1003_1185 or MetaCyc_GBXV_1196_MONOMER.
- H(+) + 2-phospho-D-glycerate + ADP <-> D-glycerate + ATP in the intracellular. ATP:(R)-glycerate 2-phosphotransferase (EC 2.7.1.165, 2.7.1.31), encoded by MetaCyc_GBXV_1622_MONOMER.
- H(+) + NADH(2-) + 3-hydroxypyruvate <-> D-glycerate + NAD(+) in the intracellular. D-Glycerate:NAD+ 2-oxidoreductase (EC 1.1.1.26, 1.1.1.29, 1.1.1.79, 1.1.1.81), encoded by BC1003_0191 or BC1003_4338.
- H(+) + NADH(2-) + oxaloacetate <-> NAD(+) + (S)-malate in the intracellular. (S)-malate:NAD+ oxidoreductase (EC 1.1.1.299, 1.1.1.37, 1.1.1.38), encoded by BC1003_4608.
- CoA + ATP + (S)-malate <-> (S)-malyl-CoA + ADP + phosphate in the intracellular. (S)-Malate:CoA ligase (ADP-forming) (EC 6.2.1.9), encoded by MetaCyc_GBXV_2928_MONOMER.
- acetyl-CoA(4-) + glyoxylate <-> (S)-malyl-CoA in the intracellular. (3S)-3-carboxy-3-hydroxypropanoyl-CoA glyoxylate-lyase (acetyl-CoA-forming) (EC 4.1.3.24), encoded by MetaCyc_GBXV_4684_MONOMER.
- H2O + formaldehyde + NAD(+) <-> 2 H(+) + NADH(2-) + formate in the intracellular. Formaldehyde:NAD+ oxidoreductase (EC 1.2.1.22, 1.2.1.24, 1.2.1.3, 1.2.1.32, 1.2.1.46, 1.5.1.12), encoded by BC1003_5874 or MetaCyc_GBXV_5959_MONOMER.
- formate + NAD(+) <-> NADH(2-) + CO(2) in the intracellular. Formate:NAD+ oxidoreductase (EC 1.2.1.2), encoded by BC1003_2619 or BC1003_2620 or BC1003_2621 or BC1003_2622 or BC1003_3894 or MetaCyc_GBXV_3963_MONOMER or MetaCyc_GBXV_1131_MONOMER or MetaCyc_GBXV_2663_MONOMER or MetaCyc_GBXV_2665_MONOMER or MetaCyc_GBXV_2666_MONOMER.
- H(+) + oxaloacetate + phosphate <-> CO(2) + H2O + phosphoenolpyruvate in the intracellular. phosphate:oxaloacetate carboxy-lyase (adding phosphate;phosphoenolpyruvate-forming) (EC 4.1.1.31), encoded by BC1003_0917 or BC1003_0065.
- CO(2) + reduced ferredoxin <-> oxidized ferredoxin + H2O + carbon monoxide(1+) in the intracellular. carbon-monoxide,water:ferredoxin oxidoreductase (EC 1.2.7.4), encoded by BC1003_0129 or BC1003_0131 or BC1003_5907 or BC1003_5909.
- H(+) + acetyl-CoA(4-) + 5,6,7,8-tetrahydromethanopterin(3-) <-> CoA + 5-methyl-5,6,7,8-tetrahydromethanopterin + carbon monoxide(1+) in the intracellular. carbon monoxide dehydrogenase/acetyl-CoA synthase (CODH/ACS) (EC 1.2.7.4, 1.2.99.2, 2.1.1.245, 2.3.1.-, 2.3.1.169), encoded by BC1003_0129 or BC1003_0131 or BC1003_5907 or BC1003_5909.
- H(+) + CO(2) + reduced ferredoxin + acetyl-CoA(4-) <-> CoA + oxidized ferredoxin + pyruvate in the intracellular. pyruvate:ferredoxin 2-oxidoreductase (CoA-acetylating) (EC 1.2.7.-, 1.2.7.1), encoded by BC1003_1153 or BC1003_1154 or BC1003_1155 or BC1003_1987 or BC1003_2097 or BC1003_2098 or BC1003_2099 or BC1003_3519 or BC1003_5962.
- H2O + pyruvate + ATP <-> 2 H(+) + AMP + phosphoenolpyruvate + phosphate in the intracellular. ATP:pyruvate,water phosphotransferase (EC 2.7.9.2), encoded by BC1003_1305 or BC1003_4738 or BC1003_2862 or MetaCyc_GBXV_4813_MONOMER or MetaCyc_GBXV_1322_MONOMER.
- 4 H(+) + methanofuranate(4-) + CO(2) + AH2 <-> N-formylmethanofuran(5-) + H2O + an oxidized electron acceptor in the intracellular. Formylmethanofuran:(acceptor) oxidoreductase (EC 1.2.99.5), encoded by BC1003_5428 or BC1003_5430 or BC1003_5431 or MetaCyc_GBXV_5503_MONOMER or MetaCyc_GBXV_5505_MONOMER or MetaCyc_GBXV_5506_MONOMER.
- H(+) + N-formylmethanofuran(5-) + 5,6,7,8-tetrahydromethanopterin(3-) <-> methanofuranate(4-) + N(5)-formyl-5,6,7,8-tetrahydromethanopterin(3-) in the intracellular. Formylmethanofuran:5,6,7,8-tetrahydromethanopterin 5-formyltransferase (EC 2.3.1.101), encoded by BC1003_5429 or MetaCyc_GBXV_5504_MONOMER.
- N-formylmethanofuran(5-) + H2O <-> methanofuranate(4-) + formate in the intracellular. R08060 (EC 1.2.99.5), encoded by BC1003_5428 or BC1003_5430 or BC1003_5431.
- H2O + S-formylglutathionate(1-) <-> H(+) + formate + glutathione in the intracellular. S-Formylglutathione hydrolase (EC 3.1.2.12), encoded by BC1003_2836 or MetaCyc_GBXV_2886_MONOMER.
- formate + NADP(+) <-> CO(2) + NADPH in the intracellular. formate:NADP+ oxidoreductase (EC 1.2.1.2, 1.2.1.43), encoded by BC1003_2619 or BC1003_2620 or BC1003_2621 or BC1003_2622 or BC1003_3894 or MetaCyc_GBXV_2665_MONOMER or MetaCyc_GBXV_2666_MONOMER.
- formaldehyde + glutathione <-> S-(hydroxymethyl)glutathione(1-) in the intracellular. S-(hydroxymethyl)glutathione synthase (EC 4.4.1.22), no gene assigned.
- H(+) + NADH(2-) + S-formylglutathionate(1-) <-> S-(hydroxymethyl)glutathione(1-) + NAD(+) in the intracellular. S-(hydroxymethyl)glutathione dehydrogenase (EC 1.-.-.-, 1.1.1.284), encoded by BC1003_2837.
- H(+) + NADH(2-) + formaldehyde <-> methanol + NAD(+) in the intracellular. methanol:NAD+ oxidoreductase (EC 1.1.1.244), encoded by BC1003_0439 or BC1003_4179 or BC1003_5467 or BC1003_5468 or BC1003_5469 or BC1003_5470.
- 2 H(+) + 2 ferrocytochrome c + formaldehyde <-> methanol + 2 ferricytochrome c in the intracellular. methanol:ferricytochrome-c oxidoreductase (EC 1.1.2.7), encoded by BC1003_5467 or BC1003_5468 or BC1003_5469 or BC1003_5470 or BC1003_0439 or BC1003_4179.
- hydrogen peroxide + formaldehyde <-> methanol + dioxygen in the intracellular. Methanol:oxygen oxidereductase (EC 1.1.3.13), encoded by BC1003_0439 or BC1003_4179 or BC1003_5467 or BC1003_5468 or BC1003_5469 or BC1003_5470.
- H2O + 5,10-(methanylylidene)tetrahydromethanopterin(2-) <-> H(+) + N(5)-formyl-5,6,7,8-tetrahydromethanopterin(3-) in the intracellular. 5,10-Methenyltetrahydromethanopterin 10-hydrolase (decyclizing) (EC 3.5.4.27), encoded by BC1003_5455 or MetaCyc_GBXV_5530_MONOMER.
- H2O + O-phospho-L-serine <-> L-serine + phosphate in the intracellular. O-phospho-L-serine phosphohydrolase (EC 3.1.3.2, 3.1.3.26, 3.1.3.3, 3.1.3.8), encoded by BC1003_1565 or MetaCyc_GBXV_1587_MONOMER.
- L-serine + glyoxylate <-> glycine + 3-hydroxypyruvate in the intracellular. L-Serine:glyoxylate aminotransferase (EC 2.6.1.45), encoded by BC1003_4693 or BC1003_0487 or BC1003_5876 or MetaCyc_GBXV_4768_MONOMER.
- (6R)-5,10-methylenetetrahydrofolate + H2O + glycine <-> L-serine + (6S)-5,6,7,8-tetrahydrofolate in the intracellular. 5,10-Methylenetetrahydrofolate:glycine hydroxymethyltransferase (EC 2.1.2.1), encoded by BC1003_0487 or BC1003_5876 or BC1003_3424 or MetaCyc_GBXV_492_MONOMER or MetaCyc_GBXV_2470_MONOMER or MetaCyc_GBXV_5961_MONOMER.
- H2O + glycine + 5,10-methylenetetrahydromethanopterin(3-) <-> L-serine + 5,6,7,8-tetrahydromethanopterin(3-) in the intracellular. 5,10-methylenetetrahydromethanopterin:glycine hydroxymethyltransferase (EC 2.1.2.-, 2.1.2.1), encoded by BC1003_0487 or BC1003_5876.
- H2O + 5,10-methylenetetrahydromethanopterin(3-) <-> formaldehyde + 5,6,7,8-tetrahydromethanopterin(3-) in the intracellular. R08058 (EC 4.3.-.-), encoded by BC1003_4670 or BC1003_5452 or MetaCyc_GBXV_4745_MONOMER or MetaCyc_GBXV_5527_MONOMER.
- NH4(+) + a reduced amicyanin + formaldehyde <-> Amicyanin + H2O + methylammonium in the intracellular. methylamine:amicyanin oxidoreductase (deaminating) (EC 1.4.9.1), encoded by BC1003_3869 or BC1003_3872.
- CoA + acetyl phosphate(2-) <-> acetyl-CoA(4-) + phosphate in the intracellular. acetyl-CoA:phosphate acetyltransferase (EC 2.3.1.8), encoded by BC1003_1375 or MetaCyc_GBXV_3026_MONOMER.
- diphosphate(3-) + AMP + acetyl-CoA(4-) <-> CoA + acetate + ATP in the intracellular. Acetate:CoA ligase (AMP-forming) (EC 6.2.1.1), encoded by BC1003_2250 or BC1003_5574 or MetaCyc_GBXV_2277_MONOMER.
- acetyl phosphate(2-) + ADP <-> acetate + ATP in the intracellular. ATP:acetate phosphotransferase (EC 2.7.2.1, 2.7.2.15), encoded by BC1003_3684 or MetaCyc_GBXV_3753_MONOMER.
- NADPH + 5,10-(methanylylidene)tetrahydromethanopterin(2-) <-> NADP(+) + 5,10-methylenetetrahydromethanopterin(3-) in the intracellular. R08059 (EC 1.5.1.-), encoded by BC1003_5457 or MetaCyc_GBXV_5532_MONOMER.
- H(+) + reduced coenzyme F420 + 5,10-(methanylylidene)tetrahydromethanopterin(2-) <-> 2 H(+) + coenzyme gamma-F420-2(4-) + 5,10-methylenetetrahydromethanopterin(3-) in the intracellular. 5,10-Methylenetetrahydromethanopterin:coenzyme-F420 oxidoreductase (EC 1.12.98.2, 1.5.99.9), encoded by BC1003_5457.
- H(+) + 5,10-methylenetetrahydromethanopterin(3-) <-> 5,10-(methanylylidene)tetrahydromethanopterin(2-) + H2 in the intracellular. hydrogen:N5,N10-methenyltetraydromethanopterin oxidoreductase (EC 1.12.98.2, 1.5.99.9), encoded by MetaCyc_GBXV_5532_MONOMER.

Genes: BC1003_2861, BC1003_3693, BC1003_5445, MetaCyc_GBXV_2911_MONOMER, MetaCyc_GBXV_3762_MONOMER, MetaCyc_GBXV_5520_MONOMER, BC1003_1185, MetaCyc_GBXV_1196_MONOMER, BC1003_0268, BC1003_2294, BC1003_2929, MetaCyc_GBXV_4488_MONOMER, MetaCyc_GBXV_271_MONOMER, MetaCyc_GBXV_1188_MONOMER, MetaCyc_GBXV_2326_MONOMER, MetaCyc_GBXV_2980_MONOMER, BC1003_4739, BC1003_2666, BC1003_5442, MetaCyc_GBXV_4814_MONOMER, MetaCyc_GBXV_5517_MONOMER, MetaCyc_GBXV_2710_MONOMER, BC1003_2250, BC1003_5574, MetaCyc_GBXV_2277_MONOMER, BC1003_4608, BC1003_4693, BC1003_0487, BC1003_5876, MetaCyc_GBXV_4768_MONOMER, BC1003_0064, BC1003_3555, BC1003_2606, MetaCyc_GBXV_2649_MONOMER, BC1003_1565, MetaCyc_GBXV_1587_MONOMER, BC1003_3424, MetaCyc_GBXV_492_MONOMER, MetaCyc_GBXV_2470_MONOMER, MetaCyc_GBXV_5961_MONOMER, BC1003_0191, BC1003_4338, BC1003_1375, MetaCyc_GBXV_3026_MONOMER, BC1003_3684, MetaCyc_GBXV_3753_MONOMER, BC1003_0917, BC1003_0065, BC1003_1305, BC1003_4738, BC1003_2862, MetaCyc_GBXV_4813_MONOMER, MetaCyc_GBXV_1322_MONOMER, BC1003_5874, MetaCyc_GBXV_5959_MONOMER, BC1003_2619, BC1003_2620, BC1003_2621, BC1003_2622, BC1003_3894, MetaCyc_GBXV_3963_MONOMER, MetaCyc_GBXV_1131_MONOMER, MetaCyc_GBXV_2663_MONOMER, MetaCyc_GBXV_2665_MONOMER, MetaCyc_GBXV_2666_MONOMER, BC1003_0129, BC1003_0131, BC1003_5907, BC1003_5909, BC1003_2836, MetaCyc_GBXV_2886_MONOMER, BC1003_2837, BC1003_5467, BC1003_5468, BC1003_5469, BC1003_5470, BC1003_0439, BC1003_4179, BC1003_3869, BC1003_3872, BC1003_4670, BC1003_5452, MetaCyc_GBXV_4745_MONOMER, MetaCyc_GBXV_5527_MONOMER, BC1003_5457, MetaCyc_GBXV_5532_MONOMER, BC1003_5455, MetaCyc_GBXV_5530_MONOMER, BC1003_5429, MetaCyc_GBXV_5504_MONOMER, BC1003_5428, BC1003_5430, BC1003_5431, MetaCyc_GBXV_5503_MONOMER, MetaCyc_GBXV_5505_MONOMER, MetaCyc_GBXV_5506_MONOMER, BC1003_1153, BC1003_1154, BC1003_1155, BC1003_1987, BC1003_2097, BC1003_2098, BC1003_2099, BC1003_3519, BC1003_5962, MetaCyc_GBXV_2928_MONOMER, MetaCyc_GBXV_4684_MONOMER, MetaCyc_GBXV_1622_MONOMER

Subsystem: Methane metabolism